Organism: Blautia faecicola. Proteins placed by automatic annotation (unreviewed entries).

Sub-pathway: CO(2) and NH(3) from carbamoyl phosphate
Step 1 of 1: carbamate kinase (EC 2.7.2.2). Genes: ETP43_04485 (A0A4Q1RG02)
  hydrogencarbonate + NH4(+) + ATP = carbamoyl phosphate + ADP + H2O + H(+) [RHEA:10152]

Pathway: carbamoyl phosphate degradation (metabolic intermediate metabolism) in Blautia faecicola.
